Cellular respiration > pyruvate oxidation > mitochondrial pyruvate dehydrogenase complex > component E1 heterodimer
Populus trichocarpa, MapMan bin assignment (PLAZA 5.0)

Identifier: 2.2.1.1
Parent bin: Cellular respiration > pyruvate oxidation > mitochondrial pyruvate dehydrogenase complex
Child terms with annotated genes: Cellular respiration > pyruvate oxidation > mitochondrial pyruvate dehydrogenase complex > component E1 heterodimer > subunit alpha (2); Cellular respiration > pyruvate oxidation > mitochondrial pyruvate dehydrogenase complex > component E1 heterodimer > subunit beta (2)

Cellular respiration > pyruvate oxidation > mitochondrial pyruvate dehydrogenase complex > component E1 heterodimer > subunit alpha (2):
- LOC7460794 (pyruvate dehydrogenase E1 component subunit alpha-1, mitochondrial)
- LOC7469071 (pyruvate dehydrogenase E1 component subunit alpha-1, mitochondrial)

Cellular respiration > pyruvate oxidation > mitochondrial pyruvate dehydrogenase complex > component E1 heterodimer > subunit beta (2):
LOC7482805 LOC7496549
